Pathway: Protein export - Arthrobacter zhangbolii
KEGG pathway azh03060
Organism: Arthrobacter zhangbolii (Prokaryotes > Bacteria > Actinomycetota > Arthrobacter)
Genes are placed on KEGG's reference pathway by orthology. The organism may not use every step.
Only part of this genome's gene assignments is listed here.
Class: Genetic Information Processing > Folding, sorting and degradation

The protein export is the active transport of proteins from the cytoplasm to the exterior of the cell, or to the periplasmic compartment in Gram-negative bacteria. The sec dependent pathway is the general protein export system that transports newly synthesized proteins into or across the cell membrane. The translocation channel is formed from a conserved trimeric membrane protein complex, called the Sec61/SecY complex. The twin-arginine translocation (Tat) pathway is another protein transport system that transports folded proteins in bacteria, archaea, and chloroplasts. Many Tat systems comprise three functionally different membrane proteins, TatA, TatB, and TatC, but TatA and TatE seem to have overlapping functions, with TatA having by far the more important role.

Genes:
ffs (MUK71_01095): signal recognition particle 4.5S RNA [K01983]
secA (MUK71_11685): preprotein translocase subunit SecA [K03070; EC 7.4.2.8]
secD (MUK71_09460): preprotein translocase subunit SecD [K03072]
secE (MUK71_12875): preprotein translocase subunit SecE [K03073]
secF (MUK71_09455): preprotein translocase subunit SecF [K03074]
secG (MUK71_08505): preprotein translocase subunit SecG [K03075]
secY (MUK71_12625): preprotein translocase subunit SecY [K03076]
lepB (MUK71_10340): signal peptidase I [K03100; EC 3.4.21.89]
lepB (MUK71_10345): signal peptidase I [K03100; EC 3.4.21.89]
lspA (MUK71_06685): signal peptidase II [K03101; EC 3.4.23.36]
ffh (MUK71_10395): signal recognition particle protein [K03106; EC 3.6.5.4]
ftsY (MUK71_10415): signal recognition particle-docking protein FtsY [K03110]
tatA (MUK71_08875): sec-independent protein translocase protein TatA [K03116]
tatC (MUK71_08880): sec-independent protein translocase protein TatC [K03118]
MUK71_09465: preprotein translocase subunit YajC [K03210]
yidC (MUK71_16190): membrane protein insertase YidC [K03217]
